Organism: Brassica oleracea
Source: MapMan bin assignment (PLAZA 5.0)

Genes assigned to this bin (3):
- BolC2t12380H
- BolC3t18496H
- BolC9t53874H

MapMan bin: Multi-process regulation > phosphatidylinositol and inositol phosphate system > degradation > inositol-polyphosphate 1-phosphatase (SAL)
Identifier: 27.5.2.3
Parent bin: Multi-process regulation > phosphatidylinositol and inositol phosphate system > degradation
